A KEGG organism pathway
Organism: Gordonia phthalatica (Prokaryotes > Bacteria > Actinomycetota > Gordonia)
The steps and any description are KEGG's general ones. This genome's genes are matched to them by orthology.
Only part of this genome's gene assignments is listed here.

[Reactions]
- Maleic acid <=> Fumarate (R01087, EC 5.2.1.1). Catalysed by maleate isomerase: ACH46_09950.
- Quinolinate => Nicotinate D-ribonucleotide. Nicotinate D-ribonucleotide + Diphosphate + CO2 <=> Quinolinate + 5-Phospho-alpha-D-ribose 1-diphosphate (R03348, EC 2.4.2.19). Catalysed by nicotinate-nucleotide pyrophosphorylase (carboxylating): ACH46_12275.
- Deamino-NAD+ => NAD+. ATP + Deamino-NAD+ + L-Glutamine + H2O <=> AMP + Diphosphate + NAD+ + L-Glutamate (R00257, EC 6.3.5.1). Catalysed by NAD+ synthase (glutamine-hydrolysing): nadE (ACH46_03720).
- Succinate semialdehyde => Succinate. Succinate semialdehyde + NAD+ + H2O <=> Succinate + NADH + H+ (R00713, EC 1.2.1.16). Catalysed by succinate-semialdehyde dehydrogenase / glutarate-semialdehyde dehydrogenase: ACH46_00915, ACH46_07325, ACH46_18320.
- Succinate semialdehyde => Succinate. Succinate semialdehyde + NADP+ + H2O <=> Succinate + NADPH + H+ (R00714, EC 1.2.1.16, 1.2.1.79). Catalysed by succinate-semialdehyde dehydrogenase / glutarate-semialdehyde dehydrogenase: ACH46_00915, ACH46_07325, ACH46_18320.
- Deamino-NAD+ => Nicotinate D-ribonucleotide. Deamino-NAD+ + H2O <=> AMP + Nicotinate D-ribonucleotide (R03004, EC 3.6.1.9). Catalysed by nucleoside triphosphate diphosphatase: ACH46_04865.
- NAD+ => Nicotinamide D-ribonucleotide. NAD+ + H2O <=> AMP + Nicotinamide D-ribonucleotide (R00103, EC 3.6.1.9). Catalysed by nucleoside triphosphate diphosphatase: ACH46_04865.
- NAD+ <=> NADP+. NADPH + NAD+ + H+ <=> NADP+ + NADH + H+ (R13176, EC 7.1.1.1). Catalysed by proton-translocating NAD(P)+ transhydrogenase subunit beta: pntB (ACH46_19765).

Name of this pathway: Nicotinate and nicotinamide metabolism - Gordonia phthalatica
KEGG pathway goq00760
Class: Metabolism > Metabolism of cofactors and vitamins
